2-deoxy-D-ribose 1-phosphate degradation in Schistosoma margrebowiei

Class: Carbohydrate degradation. Proteins placed by automatic annotation (unreviewed entries).

Sub-pathway: D-glyceraldehyde 3-phosphate and acetaldehyde from 2-deoxy-alpha-D-ribose 1-phosphate
Step 2 of 2: deoxyribose-phosphate aldolase (EC 4.1.2.4). Genes: SMRZ_LOCUS10085 (A0A183M210)
  2-deoxy-D-ribose 5-phosphate = D-glyceraldehyde 3-phosphate + acetaldehyde [RHEA:12821]
